DTTP biosynthesis in Mycolicibacterium chitae

Class: Pyrimidine metabolism. Proteins placed by automatic annotation (unreviewed entries).

Member: thymidylate synthase (EC 2.1.1.45). Genes: thyA (NCTC10485_02912, A0A448I8C8)
  dUMP + (6R)-5,10-methylene-5,6,7,8-tetrahydrofolate = 7,8-dihydrofolate + dTMP [RHEA:12104]
Member: thymidylate synthase (FAD) (EC 2.1.1.148). Genes: thyX (NCTC10485_02909, A0A3S4RHV0)
  dUMP + (6R)-5,10-methylene-5,6,7,8-tetrahydrofolate + NADPH + H(+) = dTMP + (6S)-5,6,7,8-tetrahydrofolate + NADP(+) [RHEA:29043]
